Pathway: Teichoic acid biosynthesis - Echinicola vietnamensis
KEGG pathway evi00552
Organism: Echinicola vietnamensis (Prokaryotes > Bacteria > Bacteroidota > Echinicola)
Projected from a reference pathway through KEGG orthologs, so not all of it need apply to this organism.
Class: Metabolism > Glycan biosynthesis and metabolism

Reactions
- di-trans,poly-cis-Undecaprenyl diphosphate => di-trans,poly-cis-Undecaprenyl phosphate. di-trans,poly-cis-Undecaprenyl diphosphate + H2O <=> di-trans,poly-cis-Undecaprenyl phosphate + Orthophosphate (R05627, EC 3.6.1.27). Catalysed by undecaprenyl-diphosphatase: Echvi_3275; undecaprenyl-diphosphatase: Echvi_3719.
- UDP-N-acetyl-D-glucosamine + di-trans,poly-cis-Undecaprenyl phosphate => N-Acetyl-alpha-D-glucosaminyl-diphospho-ditrans,octacis-undecaprenol. UDP-N-acetyl-D-glucosamine + di-trans,poly-cis-Undecaprenyl phosphate <=> N-Acetyl-alpha-D-glucosaminyl-diphospho-ditrans,octacis-undecaprenol + UMP (R12859, EC 2.7.8.33). Catalysed by UDP-GlcNAc:undecaprenyl-phosphate/decaprenyl-phosphate GlcNAc-1-phosphate transferase: Echvi_0063, Echvi_2406, Echvi_4388.

Other genes on the map
- Echvi_2730: exopolysaccharide biosynthesis protein, WecB/TagA/CpsF family
- Echvi_3790: exopolysaccharide biosynthesis protein, WecB/TagA/CpsF family
